# Sphingolipid metabolism - Burkholderia vietnamiensis G4
KEGG pathway bvi00600
Organism: Burkholderia vietnamiensis G4 (Prokaryotes > Bacteria > Betaproteobacteria > Burkholderia)
Genes are placed on KEGG's reference pathway by orthology. The organism may not use every step.
Class: Metabolism > Lipid metabolism

Reactions
* N-Acylsphingosine => Glucosylceramide. UDP-glucose + N-Acylsphingosine <=> UDP + Glucosylceramide (R01497, EC 2.4.1.80). Catalysed by ceramide glucosyltransferase: Bcep1808_1089, Bcep1808_4730.
* Gangliotriaosylceramide-II3 sulfate => Lactosylceramide sulfate. Gangliotriaosylceramide-II3 sulfate + H2O <=> Lactosylceramide sulfate + N-Acetyl-D-galactosamine (R12963, EC 3.2.1.52). Catalysed by hexosaminidase: Bcep1808_2924.
* Globoside => alpha-D-Galactosyl-(1->4)-beta-D-galactosyl-(1->4)-beta-D-glucosyl-(1<->1)-ceramide. alpha-D-Galactosyl-(1->4)-beta-D-galactosyl-(1->4)-beta-D-glucosyl-(1<->1)-ceramide + N-Acetyl-D-galactosamine <=> Globoside + H2O (R04184, EC 3.2.1.52). Catalysed by hexosaminidase: Bcep1808_2924.
* N-Acetyl-D-galactosaminyl-(N-acetylneuraminyl)-D-galactosyl-D-glucosylceramide => GM3. N-Acetyl-D-galactosaminyl-(N-acetylneuraminyl)-D-galactosyl-D-glucosylceramide + H2O <=> GM3 + N-Acetyl-D-galactosamine (R04586, EC 3.2.1.52). Catalysed by hexosaminidase: Bcep1808_2924.
* GA2 => Lactosylceramide. GA2 + H2O <=> Lactosylceramide + N-Acetyl-D-galactosamine (R03492, EC 3.2.1.52). Catalysed by hexosaminidase: Bcep1808_2924.
